A KEGG organism pathway
Organism: Xenopus laevis (African clawed frog) (Eukaryotes > Animals > Amphibians > Anura)
Projected from a reference pathway through KEGG orthologs, so not all of it need apply to this organism.

Genes
- dag1.S (380447): dystroglycan 1 S homeolog precursor [K06265]
- dag1.L (398500): dystroglycan 1 L homeolog precursor [K06265]
- tfrc.L (108716958): transferrin receptor protein 1 [K06503]
- tfrc.S (108718059): transferrin receptor protein 1 [K06503]
- lamp1.L (446877): lysosomal-associated membrane protein 1 L homeolog precursor [K06528]
- lamp1.S (447203): lysosomal-associated membrane protein 1 S homeolog precursor [K06528]
- lamp2.S (447742): lysosome-associated membrane glycoprotein 2 precursor [K06528]
- lamp2.L (733384): lysosome-associated membrane glycoprotein 2 isoform X2 [K06528]
- clec4e.S (108705165): C-type lectin domain family 4 member L/M [K06563]
- asgr1.L (108711668): hepatic lectin [K06563]
- 108711670: hepatic lectin [K06563]
- 108711671: hepatic lectin [K06563]
- clec4m.L (108711688): hepatic lectin isoform X2 [K06563]
- nrp2.L (108701464): neuropilin-2 isoform X1 [K06819]
- nrp2.S (414668): neuropilin 2 S homeolog precursor [K06819]
- myh11.S (100216329): myosin-11 isoform X2 [K10352]
- 108696665: myosin-10 isoform X6 [K10352]
- myh10.L (108701185): myosin-10-like [K10352]
- myh9.L (398083): myosin-9 [K10352]
- myh9.S (398719): myosin-9 [K10352]
- myh10.S (399266): myosin, heavy chain 10, non-muscle S homeolog [K10352]
- 443585: myosin-10 isoform X6 [K10352]
- myh11.L (495286): myosin-11 isoform X2 [K10352]
- pcdh1.L (100191020): protocadherin-1 isoform X1 [K16498]
- pcdh7.L (100337580): protocadherin 7 L homeolog precursor [K16498]
- pcdh11x.L (108698445): protocadherin-11 X-linked isoform X3 [K16498]
- LOC100485160.L (108698908): protocadherin-20 [K16498]
- 108700115: protocadherin-20-like [K16498]
- pcdh11x.S (108700145): protocadherin-11 X-linked isoform X2 [K16498]
- pcdh7.S (108704222): protocadherin-7 isoform X1 [K16498]
- pcdh9.L (108708507): protocadherin-9 isoform X3 [K16498]
- pcdh20.L (108708509): protocadherin-20 [K16498]
- pcdh9.S (108709778): protocadherin-9 isoform X1 [K16498]
- pcdh1.S (108713293): protocadherin-1 isoform X1 [K16498]
- pcdh20.S (432044): protocadherin-20 [K16498]

This pathway is Virion - Lassa virus and SFTS virus - Xenopus laevis (African clawed frog).
KEGG pathway xla03273
Class: Genetic Information Processing > Information processing in viruses
